Cholesterol biosynthesis 1 (Bloch pathway) in Pan paniscus
Subsystem of 9597 (GEMsforTrophicLevels), a genome-scale metabolic model of Pan paniscus. It holds 27 reactions and 19 genes.

1. HMR_1440, EC 1.1.1.34
   2 H+ + HMG-CoA + 2 NADPH => (R)-mevalonate + CoA + 2 NADP+  (cytosol)
   Genes: HMGCR
   Evidence: PMID 10698924, 11108725, 12454262, 3745272, 3883347

2. HMR_1445, EC 2.7.1.36
   (R)-mevalonate + ATP => (R)-5-phosphomevalonate + ADP + H+  (cytosol)
   Genes: MVK
   Evidence: PMID 1377680, 14730012, 11108725, 11111075, 12121718, 17180682, 7904598

3. HMR_1448, EC 2.7.4.2
   (R)-5-diphosphomevalonate + ADP <=> (R)-5-phosphomevalonate + ATP  (cytosol)
   Genes: PMVK
   Evidence: PMID 16519518, 14729858, 10191291, 11108725, 12121718, 17180682, 8663599

4. HMR_1454, EC 5.3.3.2
   isopentenyl-pPP => dimethylallyl-PP  (cytosol)
   Genes: IDI1 or IDI2
   Evidence: PMID 8806705, 11108725, 12121718, 17180682

5. Farnesyl-Diphosphate:Farnesyl-Diphosphate Farnesyltransferase (HMR_1465), EC 2.5.1.21
   PPi + presqualene-PP <=> 2 farnesyl-PP  (cytosol)
   Genes: FDFT1
   Evidence: PMID 10896663, 11108725, 1527001, 17180682, 7864626, 8509416

6. Presqualene-Diphosphate Diphosphate-Lyase (Reducing, Squalene-Forming) (HMR_1467), EC 2.5.1.21
   H+ + NADPH + presqualene-PP => NADP+ + PPi + squalene  (cytosol)
   Genes: FDFT1
   Evidence: PMID 10896663, 10449533, 1527001, 7864626, 8509416

7. HMR_1470, EC 1.14.13.132
   H+ + NADPH + O2 + squalene => H2O + NADP+ + squalene 2,3-oxide  (cytosol)
   Genes: SQLE
   Evidence: PMID 10666321, 10484604, 11108725, 7946524, 8993542

8. HMR_1473, EC 5.4.99.7
   squalene 2,3-oxide => lanosterol  (cytosol)
   Genes: LSS
   Evidence: PMID 8593458, 5918048, 10484604, 11108725, 7639730, 7946524, 8993542

9. Sterol 14Alpha-Demethylase (HMR_1477), EC 1.14.13.70
   H+ + lanosterol + NADPH + O2 => 4,4-dimethyl-14alpha-hydroxymethyl-5alpha-cholesta-8,24-dien-3beta-ol + H2O + NADP+  (cytosol)
   Genes: CYP51A1

10. Sterol 14Alpha-Demethylase (HMR_1478), EC 1.14.13.70
   4,4-dimethyl-14alpha-hydroxymethyl-5alpha-cholesta-8,24-dien-3beta-ol + H+ + NADPH + O2 => 4,4-dimethyl-14alpha-formyl-5alpha-cholesta-8,24-dien-3beta-ol + 2 H2O + NADP+  (cytosol)
   Genes: CYP51A1

11. Sterol 14Alpha-Demethylase (HMR_1479), EC 1.14.13.70
   4,4-dimethyl-14alpha-formyl-5alpha-cholesta-8,24-dien-3beta-ol + NADPH + O2 => 4,4-dimethyl-5alpha-cholesta-8,14,24-trien-3beta-ol + formate + H2O + NADP+  (cytosol)
   Genes: CYP51A1
   Evidence: PMID 11111101

12. HMR_1484, EC 1.3.1.70
   4,4-dimethyl-5alpha-cholesta-8,14,24-trien-3beta-ol + H+ + NADPH => 14-demethyllanosterol + NADP+  (cytosol)
   Genes: LBR or TM7SF2
   Evidence: PMID 16784888, 11969204, 7946524

13. Methylsterol Monooxygenase (HMR_1490), EC 1.14.13.72
   14-demethyllanosterol + H+ + NADPH + O2 => 4alpha-hydroxymethyl-4beta-methyl-5alpha-cholesta-8,24-dien-3beta-ol + H2O + NADP+  (cytosol)
   Genes: MSMO1 or FAXDC2

14. Methylsterol Monooxygenase (HMR_1493), EC 1.14.13.72
   4alpha-hydroxymethyl-4beta-methyl-5alpha-cholesta-8,24-dien-3beta-ol + H+ + NADPH + O2 => 4alpha-formyl-4beta-methyl-5alpha-cholesta-8,24-dien-3beta-ol + 2 H2O + NADP+  (cytosol)
   Genes: MSMO1 or FAXDC2

15. Methylsterol Monooxygenase (HMR_1494), EC 1.14.13.72
   4alpha-formyl-4beta-methyl-5alpha-cholesta-8,24-dien-3beta-ol + H+ + NADPH + O2 => 4alpha-carboxy-4beta-methyl-5alpha-cholesta-8,24-dien-3beta-ol + H2O + NADP+  (cytosol)
   Genes: MSMO1 or FAXDC2

16. 3Beta-Hydroxysteroid-4Alpha-Carboxylate 3-Dehydrogenase (Decarboxylating) (HMR_1495), EC 1.1.1.170
   4alpha-carboxy-4beta-methyl-5alpha-cholesta-8,24-dien-3beta-ol + NADP+ => 3-keto-4-methylzymosterol + CO2 + H+ + NADPH  (cytosol)
   Genes: NSDHL
   Evidence: PMID 10369263, 11969204, 12837764, 14506130, 7946524

17. 3Beta-Hydroxysteroid 3-Dehydrogenase (HMR_1500), EC 1.1.1.270
   3-keto-4-methylzymosterol + 3 H+ + NADP+ <=> 4alpha-methylzymosterol + NADPH  (cytosol)
   Genes: LOC100985156
   Evidence: PMID 11969204, 10544267, 12732193, 12829805

18. Methylsterol Monooxygenase (HMR_1502), EC 1.14.13.72
   4alpha-methylzymosterol + H+ + NADPH + O2 => 4alpha-hydroxymethyl-5alpha-cholesta-8,24-dien-3beta-ol + H2O + NADP+  (cytosol)
   Genes: MSMO1 or FAXDC2

19. Methylsterol Monooxygenase (HMR_1503), EC 1.14.13.72
   4alpha-hydroxymethyl-5alpha-cholesta-8,24-dien-3beta-ol + H+ + NADPH + O2 => 4alpha-formyl-5alpha-cholesta-8,24-dien-3beta-ol + 2 H2O + NADP+  (cytosol)
   Genes: MSMO1 or FAXDC2

20. Methylsterol Monooxygenase (HMR_1504), EC 1.14.13.72
   4alpha-formyl-5alpha-cholesta-8,24-dien-3beta-ol + H+ + NADPH + O2 => 4alpha-carboxy-5alpha-cholesta-8,24-dien-3beta-ol + H2O + NADP+  (cytosol)
   Genes: MSMO1 or FAXDC2

21. 3Beta-Hydroxysteroid-4Alpha-Carboxylate 3-Dehydrogenase (Decarboxylating) (HMR_1505), EC 1.1.1.170
   4alpha-carboxy-5alpha-cholesta-8,24-dien-3beta-ol + NADP+ => 5alpha-cholesta-8,24-dien-3-one + CO2 + H+ + NADPH  (cytosol)
   Genes: NSDHL
   Evidence: PMID 14506130

22. 3Beta-Hydroxysteroid 3-Dehydrogenase (HMR_1509), EC 1.1.1.270
   5alpha-cholesta-8,24-dien-3-one + H+ + NADPH => NADP+ + zymosterol  (cytosol)
   Genes: LOC100985156
   Evidence: PMID 11969204

23. HMR_1512, EC 5.3.3.5
   zymosterol => 5alpha-cholesta-7,24-dien-3beta-ol  (cytosol)
   Genes: EBP
   Evidence: PMID 10391218, 10391219, 12133002, 2422166, 7946524

24. HMR 1516 (HMR_1516), EC 1.14.21.6
   5alpha-cholesta-7,24-dien-3beta-ol + H+ + NADPH + O2 => 7-dehydrodesmosterol + 2 H2O + NADP+  (cytosol)
   Genes: SC5D
   Evidence: PMID 12189593, 12812989, 11969204

25. HMR_1519, EC 1.3.1.21
   7-dehydrodesmosterol + H+ + NADPH => desmosterol + NADP+  (cytosol)
   Genes: DHCR7
   Evidence: PMID 9465114, 15670717, 11111101

26. HMR_1526, EC 1.3.1.72
   desmosterol + H+ + NADPH => cholesterol + NADP+  (cytosol)
   Genes: DHCR24
   Evidence: PMID 11519011, 15670717, 7946524, 9465114

27. HMR_1496, EC 1.1.1.170
   4alpha-carboxy-4beta-methyl-5alpha-cholesta-8,24-dien-3beta-ol + NAD+ => 3-keto-4-methylzymosterol + CO2 + H+ + NADH  (cytosol)
   Genes: NSDHL
   Evidence: PMID 14506130, 10369263, 11969204, 12837764, 7946524